Pentose and glucuronate interconversion in Neomesorhizobium albiziae

Class: Carbohydrate metabolism. Proteins placed by automatic annotation (unreviewed entries).

Member: mannonate dehydratase (EC 4.2.1.8). Genes: uxuA (SAMN04488498_10923, A0A1I4AY88)
  D-mannonate = 2-dehydro-3-deoxy-D-gluconate + H2O [RHEA:20097]
Member: glucuronate isomerase (EC 5.3.1.12). Genes: uxaC (SAMN04488498_10921, A0A1I4AWJ3)
  aldehydo-D-galacturonate = keto-D-tagaturonate [RHEA:27702]
  D-glucuronate = D-fructuronate [RHEA:13049]
